Organism: Bartonella clarridgeiae 73. Proteins placed by automatic annotation (unreviewed entries).

Sub-pathway: IMP from 5-formamido-1-(5-phospho-D-ribosyl)imidazole-4-carboxamide
Step 1 of 1: IMP cyclohydrolase (EC 3.5.4.10); phosphoribosylaminoimidazolecarboxamide formyltransferase (EC 2.1.2.3). Genes: purH (BARCL_1315, E6YJE9)
  IMP + H2O = 5-formamido-1-(5-phospho-D-ribosyl)imidazole-4-carboxamide [RHEA:18445]
  (6R)-10-formyltetrahydrofolate + 5-amino-1-(5-phospho-beta-D-ribosyl)imidazole-4-carboxamide = 5-formamido-1-(5-phospho-D-ribosyl)imidazole-4-carboxamide + (6S)-5,6,7,8-tetrahydrofolate [RHEA:22192]

Sub-pathway: N(1)-(5-phospho-D-ribosyl)glycinamide from 5-phospho-alpha-D-ribose 1-diphosphate
Step 1 of 2: amidophosphoribosyltransferase (EC 2.4.2.14). Genes: purF (BARCL_0540, E6YH83)
  5-phospho-beta-D-ribosylamine + L-glutamate + diphosphate = 5-phospho-alpha-D-ribose 1-diphosphate + L-glutamine + H2O [RHEA:14905]
Step 2 of 2: phosphoribosylamine--glycine ligase (EC 6.3.4.13). Genes: purD (BARCL_0422, E6YGW5)
  5-phospho-beta-D-ribosylamine + glycine + ATP = N(1)-(5-phospho-beta-D-ribosyl)glycinamide + ADP + phosphate + H(+) [RHEA:17453]

Sub-pathway: N(2)-formyl-N(1)-(5-phospho-D-ribosyl)glycinamide from N(1)-(5-phospho-D-ribosyl)glycinamide (10-formyl THF route)
Step 1 of 1: phosphoribosylglycinamide formyltransferase 1 (EC 2.1.2.2). Genes: purN (BARCL_0701, E6YHP4)
  N(1)-(5-phospho-beta-D-ribosyl)glycinamide + (6R)-10-formyltetrahydrofolate = N(2)-formyl-N(1)-(5-phospho-beta-D-ribosyl)glycinamide + (6S)-5,6,7,8-tetrahydrofolate + H(+) [RHEA:15053]

Sub-pathway: 5-amino-1-(5-phospho-D-ribosyl)imidazole from N(2)-formyl-N(1)-(5-phospho-D-ribosyl)glycinamide
Step 1 of 2: phosphoribosylformylglycinamidine synthase (EC 6.3.5.3). Genes: purL (BARCL_0691, E6YHN4), purS (BARCL_0693, E6YHN6)
  N(2)-formyl-N(1)-(5-phospho-beta-D-ribosyl)glycinamide + L-glutamine + ATP + H2O = 2-formamido-N(1)-(5-O-phospho-beta-D-ribosyl)acetamidine + L-glutamate + ADP + phosphate + H(+) [RHEA:17129]
Step 1 of 2: phosphoribosylformylglycinamidine synthase (EC 6.3.5.3); glutaminase (EC 3.5.1.2). Genes: purQ (BARCL_0692, E6YHN5)
  N(2)-formyl-N(1)-(5-phospho-beta-D-ribosyl)glycinamide + L-glutamine + ATP + H2O = 2-formamido-N(1)-(5-O-phospho-beta-D-ribosyl)acetamidine + L-glutamate + ADP + phosphate + H(+) [RHEA:17129]
  L-glutamine + H2O = L-glutamate + NH4(+) [RHEA:15889]
Step 2 of 2: phosphoribosylformylglycinamidine cyclo-ligase (EC 6.3.3.1). Genes: purM (BARCL_0702, E6YHP5)
  2-formamido-N(1)-(5-O-phospho-beta-D-ribosyl)acetamidine + ATP = 5-amino-1-(5-phospho-beta-D-ribosyl)imidazole + ADP + phosphate + H(+) [RHEA:23032]

Sub-pathway: 5-amino-1-(5-phospho-D-ribosyl)imidazole-4-carboxylate from 5-amino-1-(5-phospho-D-ribosyl)imidazole (N5-CAIR route)
Step 1 of 2: 5-(carboxyamino)imidazole ribonucleotide synthase (EC 6.3.4.18). Genes: purK (BARCL_1189, E6YJ23)
  5-amino-1-(5-phospho-beta-D-ribosyl)imidazole + hydrogencarbonate + ATP = 5-carboxyamino-1-(5-phospho-D-ribosyl)imidazole + ADP + phosphate + 2 H(+) [RHEA:19317]
Step 2 of 2: 5-(carboxyamino)imidazole ribonucleotide mutase (EC 5.4.99.18). Genes: purE (BARCL_1188, E6YJ22)
  5-carboxyamino-1-(5-phospho-D-ribosyl)imidazole + H(+) = 5-amino-1-(5-phospho-D-ribosyl)imidazole-4-carboxylate [RHEA:13193]

Sub-pathway: 5-amino-1-(5-phospho-D-ribosyl)imidazole-4-carboxamide from 5-amino-1-(5-phospho-D-ribosyl)imidazole-4-carboxylate
Step 1 of 2: phosphoribosylaminoimidazolesuccinocarboxamide synthase (EC 6.3.2.6). Genes: purC (BARCL_0694, E6YHN7)
  5-amino-1-(5-phospho-D-ribosyl)imidazole-4-carboxylate + L-aspartate + ATP = (2S)-2-[5-amino-1-(5-phospho-beta-D-ribosyl)imidazole-4-carboxamido]succinate + ADP + phosphate + 2 H(+) [RHEA:22628]
Step 2 of 2: adenylosuccinate lyase (EC 4.3.2.2). Genes: purB (BARCL_0696, E6YHN9)
  (2S)-2-[5-amino-1-(5-phospho-beta-D-ribosyl)imidazole-4-carboxamido]succinate = 5-amino-1-(5-phospho-beta-D-ribosyl)imidazole-4-carboxamide + fumarate [RHEA:23920]
  N(6)-(1,2-dicarboxyethyl)-AMP = fumarate + AMP [RHEA:16853]

Pathway: IMP biosynthesis via de novo pathway (purine metabolism) in Bartonella clarridgeiae 73.
